Riboflavin metabolism - Camelus dromedarius (Arabian camel)
KEGG pathway cdk00740
Organism: Camelus dromedarius (Arabian camel) (Eukaryotes > Animals > Mammals > Artiodactyla)
Projected from a reference pathway through KEGG orthologs, so not all of it need apply to this organism.
Class: Metabolism > Metabolism of cofactors and vitamins

Reactions
- Riboflavin => FMN. ATP + Riboflavin <=> ADP + FMN (R00549, EC 2.7.1.26). Catalysed by riboflavin kinase: RFK (105087405).
- FMN => FAD. ATP + FMN <=> Diphosphate + FAD (R00161, EC 2.7.7.2). Catalysed by FAD synthetase: FLAD1 (105088972).
- FMN => Riboflavin. FMN + H2O <=> Riboflavin + Orthophosphate (R00548, EC 3.1.3.2). Catalysed by tartrate-resistant acid phosphatase type 5: ACP5 (105087593); low molecular weight phosphotyrosine protein phosphatase: ACP1 (105105780); lysosomal acid phosphatase: ACP2 (105106873).
- Riboflavin => Reduced riboflavin. Reduced riboflavin + NADP+ <=> Riboflavin + NADPH + H+ (R05707, EC 1.5.1.30). Catalysed by biliverdin reductase / flavin reductase: BLVRB (105093394).
- FAD => FMN. FAD + H2O <=> AMP + FMN (R00160, EC 3.6.1.9). Catalysed by ectonucleotide pyrophosphatase/phosphodiesterase family member 1/3: ENPP3 (105096341), ENPP1 (105096342).
- FAD => FADH2. FAD + NADPH + H+ <=> FADH2 + NADP+ (R09520, EC 1.5.1.30). Catalysed by biliverdin reductase / flavin reductase: BLVRB.
